A KEGG organism pathway
Organism: Rosistilla oblonga (Prokaryotes > Bacteria > Planctomycetota > Rosistilla)
The steps and any description are KEGG's general ones. This genome's genes are matched to them by orthology.

## Genes
CA51_00600: Peptidyl-prolyl cis-trans isomerase cyp18 [K03767; EC 5.2.1.8]

The pathway described above: Viral life cycle - HIV-1 - Rosistilla oblonga
KEGG pathway rol03250
Class: Genetic Information Processing > Information processing in viruses
